Organism: Thellungiella parvula
Source: PlantRegMap
Method: promoter scan with the factor's binding motif, no further support

Genes with the motif in their promoter (161):
Tp1g05520 Tp1g05730 Tp1g09060 Tp1g09640 Tp1g09960 Tp1g11230 Tp1g11240 Tp1g13260 Tp1g19110 Tp1g19150 Tp1g20560 Tp1g21220 Tp1g22030 Tp1g22760 Tp1g23790 Tp1g25340 Tp1g26080 Tp1g33700 Tp1g36280 Tp1g37890 Tp1g38510 Tp2g02010 Tp2g05550 Tp2g07920 Tp2g09460
Tp2g13100 Tp2g15230 Tp2g16570 Tp2g18640 Tp2g19400 Tp2g20050 Tp2g20350 Tp2g20710 Tp2g21070 Tp2g22360 Tp2g23530 Tp2g28900 Tp2g30610 Tp3g00960 Tp3g02010 Tp3g02690 Tp3g02740 Tp3g03280 Tp3g03590 Tp3g03990 Tp3g04860 Tp3g06080 Tp3g06910 Tp3g08040 Tp3g10700
Tp3g11250 Tp3g12470 Tp3g14260 Tp3g15540 Tp3g17180 Tp3g17370 Tp3g17850 Tp3g21290 Tp3g22210 Tp3g23030 Tp3g32930 Tp3g33780 Tp3g33950 Tp4g02990 Tp4g03640 Tp4g10630 Tp4g11350 Tp4g12300 Tp4g12310 Tp4g13210 Tp4g13630 Tp4g16550 Tp4g19790 Tp4g20840 Tp4g21600
Tp4g22460 Tp4g25740 Tp4g27530 Tp4g27540 Tp4g28020 Tp4g29860 Tp5g03560 Tp5g05780 Tp5g06280 Tp5g06660 Tp5g06810 Tp5g06950 Tp5g08240 Tp5g09120 Tp5g10380 Tp5g12070 Tp5g12610 Tp5g13880 Tp5g13990 Tp5g18250 Tp5g20920 Tp5g21620 Tp5g22350 Tp5g22700 Tp5g23280
Tp5g24680 Tp5g29650 Tp5g32460 Tp5g32590 Tp5g34410 Tp5g35090 Tp6g03630 Tp6g07500 Tp6g08780 Tp6g09510 Tp6g10380 Tp6g12570 Tp6g13340 Tp6g13350 Tp6g13640 Tp6g15430 Tp6g15930 Tp6g16630 Tp6g18300 Tp6g21080 Tp6g21240 Tp6g22310 Tp6g22560 Tp6g23080 Tp6g23520
Tp6g23960 Tp6g24100 Tp6g24530 Tp6g26210 Tp6g27860 Tp6g29530 Tp6g31480 Tp6g35150 Tp6g37380 Tp6g38130 Tp6g39700 Tp6g39770 Tp6g40630 Tp7g00860 Tp7g01290 Tp7g02320 Tp7g06150 Tp7g11250 Tp7g11930 Tp7g12590 Tp7g13990 Tp7g14380 Tp7g16400 Tp7g17030 Tp7g18580
Tp7g20220 Tp7g22930 Tp7g25550 Tp7g25960 Tp7g26760 Tp7g28920 Tp7g31220 Tp7g34790 Tp7g35750 Tp7g36760 Tp7g37040

Regulon: Tp1g34840 targets
